L-valine biosynthesis in Desulfurella amilsii

Class: Amino-acid biosynthesis. Proteins placed by automatic annotation (unreviewed entries).

Sub-pathway: L-valine from pyruvate
Step 1 of 4: acetolactate synthase (EC 2.2.1.6). Genes: DESAMIL20_1653 (A0A1X4XX31), DESAMIL20_1654 (A0A1X4XX37)
  2 pyruvate + H(+) = (2S)-2-acetolactate + CO2 [RHEA:25249]
Step 2 of 4: ketol-acid reductoisomerase (NADP(+)) (EC 1.1.1.86); ketol-acid reductoisomerase [NAD(P)(+)] (EC 1.1.1.383). Genes: ilvC (DESAMIL20_1655, A0A1X4XX40)
  (2R)-2,3-dihydroxy-3-methylbutanoate + NADP(+) = (2S)-2-acetolactate + NADPH + H(+) [RHEA:22068]
  (2R,3R)-2,3-dihydroxy-3-methylpentanoate + NADP(+) = (S)-2-ethyl-2-hydroxy-3-oxobutanoate + NADPH + H(+) [RHEA:13493]
Step 3 of 4: dihydroxy-acid dehydratase (EC 4.2.1.9). Genes: ilvD (DESAMIL20_1807, A0A1X4XXK7)
  (2R)-2,3-dihydroxy-3-methylbutanoate = 3-methyl-2-oxobutanoate + H2O [RHEA:24809]
  (2R,3R)-2,3-dihydroxy-3-methylpentanoate = (S)-3-methyl-2-oxopentanoate + H2O [RHEA:27694]
Step 4 of 4: branched-chain-amino-acid transaminase (EC 2.6.1.42). Genes: DESAMIL20_254 (A0A1X4Y037)
  L-leucine + 2-oxoglutarate = 4-methyl-2-oxopentanoate + L-glutamate [RHEA:18321]
  L-valine + 2-oxoglutarate = 3-methyl-2-oxobutanoate + L-glutamate [RHEA:24813]
  L-isoleucine + 2-oxoglutarate = (S)-3-methyl-2-oxopentanoate + L-glutamate [RHEA:24801]
